Organism: Mus musculus
Source: Rat Genome Database Pathway Ontology annotations
Evidence codes: ISO sequence orthology

Genes annotated directly (4):
- Slc22a4 (solute carrier family 22 (organic cation transporter), member 4): ISO PMID:24278698
- Slc22a2 (solute carrier family 22 (organic cation transporter), member 2): ISO PMID:24278698
- Slc47a1 (solute carrier family 47, member 1): ISO PMID:24278698
- Slc31a1 (solute carrier family 31, member 1): ISO PMID:23123662; ISO PMID:24278698

Pathway: cisplatin response pathway
A pathway triggered by exposure to cisplatin, a widely used and very potent anti-cancer platinum containing drug. It is also the one with the most toxic side effects. Nephorotoxicity and ototoxicity are among the primary toxic side effects.
Identifier: PW:0001510
Parent terms: is a platinum (Pt) containing drug response pathway
